Protein biosynthesis > organelle machinery > plastidial ribosome biogenesis > small ribosomal subunit proteome > component bS1c
Solanum lycopersicum, MapMan bin assignment (MapMan store resource 539)

Identifier: 17.6.2.3.1
Parent bin: Protein biosynthesis > organelle machinery > plastidial ribosome biogenesis > small ribosomal subunit proteome

Genes assigned to this bin (2):
- LOC101245144 (30S ribosomal protein S1)
- LOC101247851 (small ribosomal subunit protein bS1c)
